# O-Antigen nucleotide sugar biosynthesis - Streptomyces aurantiacus
KEGG pathway sgm00541
Organism: Streptomyces aurantiacus (Prokaryotes > Bacteria > Actinomycetota > Streptomyces)
The steps and any description are KEGG's general ones. This genome's genes are matched to them by orthology.
Class: Metabolism > Glycan biosynthesis and metabolism

The O-antigen is a repetitive glycan polymer with a repeat unit of two to six sugar residues, and comprises the outermost and immunogenic domain of the lipopolysaccharide (map00540). Most of the sugar residues are derived from nucleotide sugars and the genes for their biosynthesis seem to be well conserved among Gram-negative bacterial species. They include UDP-sugars synthesized from Glc-1P via UDP-Glc or from GlcNAc-1P via UDP-GlcNAc, GDP-sugars synthesized from Fru-6P via GDP-Man, and dTDP-sugars and CDP-sugars synthesized from Glc-1P via dTDP-Glc and CDP-Glc, respectively. CMP-sugars are also synthesized from UDP-GlcNAc. The O-antigen nucleotide sugar biosynthesis genes often form gene clusters with glycosyltransferase genes and other processing genes such as for translocation and polymerization.

ADP-LDmanHep biosynthesis, sedoheptulose-7P => ADP-LDmanHep (module M00064, partly present)
(1) Sedoheptulose 7-phosphate <=> D-glycero-beta-D-manno-Heptose 7-phosphate (R05645, EC 5.3.1.28). Catalysed by D-sedoheptulose 7-phosphate isomerase: gmhA (GCM10017557_15190).
(2) D-glycero-beta-D-manno-Heptose 7-phosphate => D-glycero-beta-D-manno-Heptose 1,7-bisphosphate. ATP + D-glycero-beta-D-manno-Heptose 7-phosphate <=> ADP + D-glycero-beta-D-manno-Heptose 1,7-bisphosphate (R05646, EC 2.7.1.167). Catalysed by D-beta-D-heptose 7-phosphate kinase / D-beta-D-heptose 1-phosphate adenosyltransferase: hldE (GCM10017557_15180).
(3) D-glycero-beta-D-manno-Heptose 1,7-bisphosphate => D-glycero-beta-D-manno-Heptose 1-phosphate. D-glycero-beta-D-manno-Heptose 1,7-bisphosphate + H2O <=> D-glycero-beta-D-manno-Heptose 1-phosphate + Orthophosphate (R05647, EC 3.1.3.82). Catalysed by D-glycero-D-manno-heptose 1,7-bisphosphate phosphatase: GCM10017557_15230.
(4) D-glycero-beta-D-manno-Heptose 1-phosphate => ADP-D-glycero-beta-D-manno-heptose. ATP + D-glycero-beta-D-manno-Heptose 1-phosphate <=> Diphosphate + ADP-D-glycero-beta-D-manno-heptose (R05644, EC 2.7.7.70). Catalysed by D-beta-D-heptose 7-phosphate kinase / D-beta-D-heptose 1-phosphate adenosyltransferase: hldE.
(5) ADP-D-glycero-beta-D-manno-heptose => ADP-L-glycero-beta-D-manno-heptose. Reaction R05176. No gene is listed for this step.

dTDP-L-Rha biosynthesis, Glc-1P => dTDP-L-Rha (module M00793, partly present)
(1) D-Glucose 1-phosphate => dTDP-glucose. dTTP + D-Glucose 1-phosphate <=> Diphosphate + dTDP-glucose (R02328, EC 2.7.7.24). Catalysed by glucose-1-phosphate thymidylyltransferase: rfbA (GCM10017557_01790), GCM10017557_73810.
(2) dTDP-glucose => dTDP-4-oxo-6-deoxy-D-glucose. dTDP-glucose <=> dTDP-4-oxo-6-deoxy-D-glucose + H2O (R06513, EC 4.2.1.46). Catalysed by dTDP-glucose 4,6-dehydratase: rfbB (GCM10017557_01780), GCM10017557_15260, rfbB (GCM10017557_73820).
(3) dTDP-4-oxo-6-deoxy-D-glucose <=> dTDP-4-dehydro-beta-L-rhamnose (R06514, EC 5.1.3.13). Catalysed by dTDP-4-dehydrorhamnose 3,5-epimerase: GCM10017557_19690.
(4) dTDP-4-dehydro-beta-L-rhamnose => dTDP-L-rhamnose. Reaction R02777. No gene is listed for this step.

GDP-DDmanHep biosynthesis, sedoheptulose-7P => GDP-DDmanHep (module M01028, partly present)
(1) Sedoheptulose 7-phosphate <=> D-glycero-alpha-D-manno-Heptose 7-phosphate (R09769, EC 5.3.1.28). Catalysed by D-sedoheptulose 7-phosphate isomerase: gmhA.
(2) D-glycero-alpha-D-manno-Heptose 7-phosphate => D-glycero-alpha-D-manno-Heptose 1,7-bisphosphate. Reaction R09770. No gene is listed for this step.
(3) D-glycero-alpha-D-manno-Heptose 1,7-bisphosphate => D-glycero-alpha-D-manno-Heptose 1-phosphate. D-glycero-alpha-D-manno-Heptose 1,7-bisphosphate + H2O <=> D-glycero-alpha-D-manno-Heptose 1-phosphate + Orthophosphate (R09771, EC 3.1.3.83). Catalysed by D-glycero-D-manno-heptose 1,7-bisphosphate phosphatase: GCM10017557_15230.
(4) D-glycero-alpha-D-manno-Heptose 1-phosphate => GDP-D-glycero-alpha-D-manno-heptose. Reaction R09772. No gene is listed for this step.

Further reactions
UDP-glucose => UDP-glucuronate. UDP-glucose + H2O + 2 NAD+ <=> UDP-glucuronate + 2 NADH + 2 H+ (R00286, EC 1.1.1.22). Catalysed by UDPglucose 6-dehydrogenase: GCM10017557_49640, GCM10017557_50020.
N-Acetyl-D-mannosamine 6-phosphate <=> N-Acetylneuraminate 9-phosphate. N-Acetylneuraminate 9-phosphate + Orthophosphate <=> N-Acetyl-D-mannosamine 6-phosphate + Phosphoenolpyruvate + H2O (R04435, EC 2.5.1.56). Catalysed by N-acetylneuraminate synthase: GCM10017557_30090.
D-Glucose 1-phosphate <=> CDP-glucose. CTP + D-Glucose 1-phosphate <=> Diphosphate + CDP-glucose (R00956, EC 2.7.7.33). Catalysed by glucose-1-phosphate cytidylyltransferase: GCM10017557_19620.
UDP-N-acetyl-alpha-D-glucosamine => UDP-N-acetyl-2-amino-2-deoxy-D-glucuronate. UDP-N-acetyl-alpha-D-glucosamine + 2 NAD+ + H2O <=> UDP-N-acetyl-2-amino-2-deoxy-D-glucuronate + 2 NADH + 2 H+ (R00421, EC 1.1.1.136). Catalysed by UDP-N-acetyl-D-glucosamine dehydrogenase: GCM10017557_31520.
N-Acetyl-D-mannosamine => N-Acetylneuraminate. N-Acetylneuraminate + Orthophosphate <=> N-Acetyl-D-mannosamine + Phosphoenolpyruvate + H2O (R01804, EC 2.5.1.56). Catalysed by N-acetylneuraminate synthase: GCM10017557_30090.
D-Mannose 1-phosphate <=> GDP-mannose. GTP + D-Mannose 1-phosphate <=> Diphosphate + GDP-mannose (R00885, EC 2.7.7.13). Catalysed by mannose-1-phosphate guanylyltransferase: GCM10017557_50150; mannose-1-phosphate guanylyltransferase / phosphomannomutase: GCM10017557_69440.
D-Glucose 1-phosphate <=> UDP-glucose. UTP + D-Glucose 1-phosphate <=> Diphosphate + UDP-glucose (R00289, EC 2.7.7.9). Catalysed by UTP--glucose-1-phosphate uridylyltransferase: GCM10017557_33060.
N-Acetyl-alpha-D-glucosamine 1-phosphate => UDP-N-acetyl-alpha-D-glucosamine. UTP + N-Acetyl-alpha-D-glucosamine 1-phosphate <=> Diphosphate + UDP-N-acetyl-alpha-D-glucosamine (R00416, EC 2.7.7.23). Catalysed by bifunctional UDP-N-acetylglucosamine pyrophosphorylase / glucosamine-1-phosphate N-acetyltransferase: glmU (GCM10017557_32450).

Compounds on the reference map, across all species
UDP-glucose; UDP-N-acetyl-alpha-D-glucosamine; UDP-alpha-D-galactose; D-Fructose 6-phosphate; GDP-mannose; D-Glucose 1-phosphate; CMP-N-acetylneuraminate; UDP-glucuronate; UDP-N-acetyl-D-galactosamine; N-Acetylneuraminate; D-Mannose 6-phosphate; GDP-L-fucose; CDP-glucose; UDP-D-galacturonate; D-Mannose 1-phosphate; N-Acetyl-D-mannosamine; dTDP-4-dehydro-beta-L-rhamnose; dTDP-glucose; UDP-N-acetyl-D-mannosamine; CDP-4-dehydro-6-deoxy-D-glucose; GDP-4-dehydro-6-deoxy-D-mannose; CDP-abequose; UDP-L-iduronate; GDP-6-deoxy-D-talose; GDP-6-deoxy-D-mannose; dTDP-6-deoxy-beta-L-talose; dTDP-L-rhamnose; CDP-3,6-dideoxy-D-glucose; CDP-3,6-dideoxy-D-mannose; UDP-alpha-D-galactofuranose; dTDP-4-amino-4,6-dideoxy-D-glucose; CDP-4-dehydro-3,6-dideoxy-D-glucose; dTDP-4-amino-4,6-dideoxy-D-galactose; N-Acetyl-alpha-D-glucosamine 1-phosphate; UDP-N-acetyl-2-amino-2-deoxy-D-glucuronate; UDP-2-acetamido-4-dehydro-2,6-dideoxyglucose; UDP-2-acetamido-4-amino-2,4,6-trideoxy-alpha-D-glucose; dTDP-4-acetamido-4,6-dideoxy-D-glucose; UDP-N-acetyl-D-mannosaminouronate; dTDP-D-fucose; dTDP-4-oxo-6-deoxy-D-glucose; dTDP-3-oxo-6-deoxy-D-glucose; dTDP-3-amino-3,6-dideoxy-D-glucose; UDP-N-acetyl-D-galactosaminuronic acid; CDP-4-dehydro-3,6-dideoxy-D-glucose epimer; CDP-ascarylose; UDP-2,3-diacetamido-2,3-dideoxy-alpha-D-glucuronate; UDP-2,3-diacetamido-2,3-dideoxy-alpha-D-mannuronate; UDP-2-acetamido-2,6-dideoxy-beta-L-arabino-hexos-4-ulose; dTDP-3-amino-3,6-dideoxy-alpha-D-galactopyranose; dTDP-3-dehydro-6-deoxy-alpha-D-galactopyranose; UDP-4-amino-4,6-dideoxy-N-acetyl-beta-L-altrosamine; UDP-2,4-bis(acetamido)-2,4,6-trideoxy-beta-L-altropyranose; 2,4-Bis(acetamido)-2,4,6-trideoxy-beta-L-altropyranose; Pseudaminic acid; CMP-pseudaminic acid; dTDP-3-acetamido-3,6-dideoxy-alpha-D-galactopyranose; UDP-2-acetamido-3-amino-2,3-dideoxy-alpha-D-glucuronate; UDP-2-acetamido-2-deoxy-alpha-D-ribo-hex-3-uluronate; dTDP-4-acetamido-4,6-dideoxy-alpha-D-galactose; GDP-4-dehydro-3,6-dideoxy-alpha-D-mannose; GDP-beta-L-colitose; GDP-4-amino-4,6-dideoxy-alpha-D-mannose; GDP-4-acetamido-4,6-dideoxy-alpha-D-mannose; dTDP-alpha-D-fucofuranose; UDP-2-acetamido-2,6-dideoxy-beta-L-talose; UDP-2-acetamido-2,6-dideoxy-beta-L-lyxo-4-hexulose; UDP-N-acetyl-beta-L-fucosamine; UDP-2-acetamido-2-deoxy-alpha-D-galacturonamide; UDP-2,3-dideoxy-2-acetamido-3-acetamidino-alpha-D-mannuronic acid; UDP-2-acetamido-4-(D-alanylamino)-2,4,6-trideoxy-alpha-D-glucopyranose; UDP-2-acetamido-4-(D-alanylamino)-2,4,6-trideoxy-alpha-D-mannopyranose; 2-Acetamido-4-(D-alanylamino)-2,4,6-trideoxy-D-mannopyranose; 5-N-Acetyl-7-N-(D-alanyl)-legionaminic acid; CMP-5-N-acetyl-7-N-(D-alanyl)-legionaminic acid; UDP-2,4-diacetamido-2,4,6-trideoxy-beta-L-idose; UDP-2,4-diacetamido-2,4,6-trideoxy-beta-L-gulose; 2,4-Diacetamido-2,4,6-trideoxy-beta-L-gulose; 5,7-Diacetamido-3,5,7,9-tetradeoxy-L-glycero-D-galacto-non-2-ulosonic acid; CMP-5,7-diacetamido-3,5,7,9-tetradeoxy-L-glycero-D-galacto-non-2-ulosonic acid; dTDP-3-acetamido-3,6-dideoxy-alpha-D-glucose; UDP-2-acetamido-2,6-dideoxy-beta-L-mannose; UDP-2-acetamido-2,6-dideoxy-beta-L-glucose; UDP-2-acetamido-2,6-dideoxy-alpha-D-galactose; UDP-2-acetamido-2,6-dideoxy-alpha-D-glucose; UDP-2,6-dideoxy-2-acetamidino-beta-L-galactose; UDP-4-amino-4,6-dideoxy-N-acetyl-beta-L-idosamine; GDP-N-formyl-alpha-D-perosamine; UDP-2-acetamido-4-amino-2,4,6-trideoxy-D-galactose; UDP-2-acetamido-2-deoxy-L-altruronic acid

Related pathways
Amino sugar and nucleotide sugar metabolism
